Glutathione metabolism in Paludibacterium purpuratum

Class: Sulfur metabolism. Proteins placed by automatic annotation (unreviewed entries).

Member: glutathione gamma-glutamate hydrolase (EC 3.4.19.13); gamma-glutamyltransferase (EC 2.3.2.2). Genes: DFP86_11429 (A0A4V3DUJ6)
  glutathione + H2O = L-cysteinylglycine + L-glutamate [RHEA:28807]
  an N-terminal (5-L-glutamyl)-[peptide] + an alpha-amino acid = 5-L-glutamyl amino acid + an N-terminal L-alpha-aminoacyl-[peptide] [RHEA:23904]
  an S-substituted glutathione + H2O = an S-substituted L-cysteinylglycine + L-glutamate [RHEA:59468]
